Gut microbiome atlas model msp_0298: Pantothenate and CoA biosynthesis
Organism: unclassified Christensenellaceae-Catabacteriaceae (metagenomic species pangenome msp_0298)
8 reactions.
The model file names no subsystems; reactions are grouped by the subsystem or pathway that their identifiers have in BiGG, VMH, KEGG or MetaCyc, so a group may be only a fragment of its pathway.

- ATP + Pantetheine -> ADP + Phosphopantetheine in the cytosol. ATP:pantothenate 4'-phosphotransferase (EC 2.7.1.33, 2.7.1.34), no gene assigned.
- ATP + Phosphopantetheine <-> PPi + Dephospho-CoA in the cytosol. ATP:pantetheine-4'-phosphate adenylyltransferase (EC 2.7.7.3), no gene assigned.
- ATP + Dephospho-CoA -> ADP + CoA in the cytosol. ATP:dephospho-CoA 3'-phosphotransferase (EC 2.7.1.24), no gene assigned.
- H2O + Dephospho-CoA -> AMP + Phosphopantetheine in the cytosol. Dephospho-CoA nucleotidohydrolase (EC 3.6.1.9), no gene assigned.
- ATP + N-Pantothenoylcysteine <-> ADP + (R)-4'-Phosphopantothenoyl-L-cysteine in the cytosol. ATP:pantothenate 4'-phosphotransferase (EC 2.7.1.33), no gene assigned.
- H+ + (R)-4'-Phosphopantothenoyl-L-cysteine -> CO2 + Phosphopantetheine in the cytosol. N-[(R)-4'-Phosphopantothenoyl]-L-cysteine carboxy-lyase (EC 4.1.1.36), no gene assigned.
- ATP + PAN -> ADP + 4-phosphopantothenate in the cytosol. ATP:pantothenate 4'-phosphotransferase (EC 2.7.1.33), no gene assigned.
- CTP + L-Cysteine + 4-phosphopantothenate -> PPi + CMP + (R)-4'-Phosphopantothenoyl-L-cysteine in the cytosol. phosphopantothenate-cysteine ligase (EC 6.3.2.5), no gene assigned.